One subsystem of EMBL GEMs Caviibacter abscessus CCUG 39713, a genome-scale metabolic model of Caviibacter abscessus CCUG 39713: 4 reactions and 4 genes.
The model file names no subsystems; reactions are grouped by the subsystem or pathway that their identifiers have in BiGG, VMH, KEGG or MetaCyc, so a group may be only a fragment of its pathway.

reaction | equation | compartment | EC | gene rule | PMID
Alanyl aminopeptidase (cys-gly) | Cys-Gly + H2O -> L-Cysteine + Glycine | cytosol | 3.4.13.18 | WP_068267970.1 or WP_068268264.1 | -
Sulfate adenyltransferase | ATP + GTP + H2O + Sulfate -> Adenosine 5'-phosphosulfate + GDP + Phosphate + Diphosphate | cytosol | 2.7.7.4 | WP_082680429.1 | -
Serine O-acetyltransferase | Acetyl-CoA + L-Serine <-> O-Acetyl-L-serine + CoA | cytosol | 2.3.1.30 | - | -
O-acetyl-L-serine sulfhydrylase | O-Acetyl-L-serine + Thiosulfate -> Acetate + S-Sulfo-L-cysteine | cytosol | 2.5.1.47 | WP_068267980.1 | -

Genes: WP_068267970.1, WP_068268264.1, WP_082680429.1, WP_068267980.1

Subsystem: Cysteine Metabolism